A KEGG organism pathway
Organism: Halomonas huangheensis (Prokaryotes > Bacteria > other Gammaproteobacteria > Halomonas)
Genes are placed on KEGG's reference pathway by orthology. The organism may not use every step.

Reaction sequence 1
Step 1: Tetrahydrofolate <=> 5,10-Methylenetetrahydrofolate. 5,10-Methylenetetrahydrofolate + Glycine + H2O <=> Tetrahydrofolate + L-Serine (R00945, EC 2.1.2.1). Catalysed by glycine hydroxymethyltransferase: glyA (AR456_15455), glyA (AR456_04660).
Step 2: 5,10-Methylenetetrahydrofolate <=> 5,10-Methenyltetrahydrofolate. 5,10-Methylenetetrahydrofolate + NADP+ <=> 5,10-Methenyltetrahydrofolate + NADPH (R01220, EC 1.5.1.5). Catalysed by methylenetetrahydrofolate dehydrogenase (NADP+) / methenyltetrahydrofolate cyclohydrolase: AR456_09445.
Step 3: 5,10-Methenyltetrahydrofolate <=> 10-Formyltetrahydrofolate. 5,10-Methenyltetrahydrofolate + H2O <=> 10-Formyltetrahydrofolate + H+ (R01655, EC 3.5.4.9). Catalysed by methylenetetrahydrofolate dehydrogenase (NADP+) / methenyltetrahydrofolate cyclohydrolase: AR456_09445.
Step 4: 10-Formyltetrahydrofolate <=> Tetrahydrofolate. Tetrahydrofolate + Formate + ATP <=> ADP + Orthophosphate + 10-Formyltetrahydrofolate (R00943, EC 6.3.4.3). Catalysed by formate--tetrahydrofolate ligase: AR456_18445.

Further reactions
5-Methyltetrahydrofolate <=> Tetrahydrofolate. 5-Methyltetrahydrofolate + L-Homocysteine <=> Tetrahydrofolate + L-Methionine (R00946, EC 2.1.1.13). Catalysed by 5-methyltetrahydrofolate--homocysteine methyltransferase: AR456_09860.
Tetrahydrofolate <=> 5,10-Methylenetetrahydrofolate. [Protein]-S8-aminomethyldihydrolipoyllysine + Tetrahydrofolate <=> Dihydrolipoylprotein + 5,10-Methylenetetrahydrofolate + Ammonia (R04125, EC 2.1.2.10). Catalysed by glycine cleavage system T protein (aminomethyltransferase): gcvT (AR456_10540).
5,10-Methylenetetrahydrofolate <=> Dihydrofolate. dUMP + 5,10-Methylenetetrahydrofolate <=> Dihydrofolate + dTMP (R02101, EC 2.1.1.45). Catalysed by thymidylate synthase: AR456_04890.
Dihydrofolate <=> Tetrahydrofolate. Tetrahydrofolate + NAD+ <=> Dihydrofolate + NADH + H+ (R00936, EC 1.5.1.3). Catalysed by dihydrofolate reductase: AR456_04895; dihydromonapterin reductase / dihydrofolate reductase: AR456_02925.
Dihydrofolate <=> Tetrahydrofolate. Tetrahydrofolate + NADP+ <=> Dihydrofolate + NADPH + H+ (R00939, EC 1.5.1.3). Catalysed by dihydrofolate reductase: AR456_04895; dihydromonapterin reductase / dihydrofolate reductase: AR456_02925.
5,10-Methylenetetrahydrofolate => 5-Methyltetrahydrofolate. 5-Methyltetrahydrofolate + NAD+ <=> 5,10-Methylenetetrahydrofolate + NADH + H+ (R07168, EC 1.5.1.54). Catalysed by methylenetetrahydrofolate reductase (NADH): AR456_18420, AR456_01465.
5,10-Methenyltetrahydrofolate => Folinic acid. Folinic acid <=> 5,10-Methenyltetrahydrofolate + H2O (R02300, EC 2.1.2.10). Catalysed by glycine cleavage system T protein (aminomethyltransferase): gcvT.
Folinic acid => 5,10-Methenyltetrahydrofolate. ATP + Folinic acid + H+ <=> ADP + Orthophosphate + 5,10-Methenyltetrahydrofolate (R02301, EC 6.3.3.2). Catalysed by 5-formyltetrahydrofolate cyclo-ligase: AR456_00125.
5,10-Methenyltetrahydrofolate => Tetrahydrofolate. 5'-Phosphoribosylglycinamide + 5,10-Methenyltetrahydrofolate + H2O <=> 5'-Phosphoribosyl-N-formylglycinamide + Tetrahydrofolate (R04326, EC 2.1.2.2). Catalysed by phosphoribosylglycinamide formyltransferase 1: AR456_08550.
10-Formyltetrahydrofolate => Tetrahydrofolate. 10-Formyltetrahydrofolate + H2O <=> Formate + Tetrahydrofolate (R00944, EC 3.5.1.10). Catalysed by formyltetrahydrofolate deformylase: AR456_15430, AR456_08755.
10-Formyltetrahydrofolate => Tetrahydrofolate. L-Methionyl-tRNA + 10-Formyltetrahydrofolate <=> Tetrahydrofolate + N-Formylmethionyl-tRNA (R03940, EC 2.1.2.9). Catalysed by methionyl-tRNA formyltransferase: fmt (AR456_16435).
10-Formyltetrahydrofolate <=> Tetrahydrofolate. 10-Formyltetrahydrofolate + 5'-Phosphoribosylglycinamide <=> Tetrahydrofolate + 5'-Phosphoribosyl-N-formylglycinamide (R04325, EC 2.1.2.2). Catalysed by phosphoribosylglycinamide formyltransferase 1: AR456_08550.
10-Formyltetrahydrofolate <=> Tetrahydrofolate. 10-Formyltetrahydrofolate + 1-(5'-Phosphoribosyl)-5-amino-4-imidazolecarboxamide <=> Tetrahydrofolate + 1-(5'-Phosphoribosyl)-5-formamido-4-imidazolecarboxamide (R04560, EC 2.1.2.3). Catalysed by phosphoribosylaminoimidazolecarboxamide formyltransferase / IMP cyclohydrolase: purH (AR456_11920).
Folate => Tetrahydrofolate. Tetrahydrofolate + 2 NAD+ <=> Folate + 2 NADH + 2 H+ (R00937, EC 1.5.1.3). Catalysed by dihydrofolate reductase: AR456_04895.
Folate => Tetrahydrofolate. Tetrahydrofolate + 2 NADP+ <=> Folate + 2 NADPH + 2 H+ (R00940, EC 1.5.1.3). Catalysed by dihydrofolate reductase: AR456_04895.
Folate <=> Dihydrofolate. Dihydrofolate + NAD+ <=> Folate + NADH + H+ (R02235, EC 1.5.1.3). Catalysed by dihydrofolate reductase: AR456_04895.
Folate <=> Dihydrofolate. Dihydrofolate + NADP+ <=> Folate + NADPH + H+ (R02236, EC 1.5.1.3). Catalysed by dihydrofolate reductase: AR456_04895.

Name of this pathway: One carbon pool by folate - Halomonas huangheensis
KEGG pathway hhu00670
Class: Metabolism > Metabolism of cofactors and vitamins

Modules complete in this genome
Tetrahydrofolate biosynthesis, GTP => THF (M00126)
C1-unit interconversion, prokaryotes (M00140)
Betaine biosynthesis, choline => betaine (M00555)
Glycine cleavage system (M00621)
